A KEGG organism pathway
Organism: Phyllobacterium sp. 628 (Prokaryotes > Bacteria > Alphaproteobacteria > Phyllobacterium)
Projected from a reference pathway through KEGG orthologs, so not all of it need apply to this organism.

## Reactions
  Phosphoenolpyruvate <=> 3-Phosphonopyruvate (R00661, EC 5.4.2.9). Catalysed by phosphoenolpyruvate phosphomutase: HB779_09245.
  Phosphonoacetaldehyde => Phosphonoacetate. Phosphonoacetaldehyde + NAD+ + H2O <=> Phosphonoacetate + NADH + H+ (R04251, EC 1.2.1.-). Catalysed by phosphonoacetaldehyde dehydrogenase: phnY (HB779_25165).
  Phosphonoacetate => Acetate. Phosphonoacetate + H2O <=> Acetate + Orthophosphate (R00318, EC 3.11.1.2). Catalysed by phosphonoacetate hydrolase: phnA (HB779_25170).
  Methylphosphonate => alpha-D-Ribose 1-methylphosphonate 5-triphosphate. ATP + Methylphosphonate <=> alpha-D-Ribose 1-methylphosphonate 5-triphosphate + Adenine (R10185, EC 2.7.8.37). Catalysed by alpha-D-ribose 1-methylphosphonate 5-triphosphate synthase subunit PhnL: phnL (HB779_17555); alpha-D-ribose 1-methylphosphonate 5-triphosphate synthase subunit PhnI: HB779_17570; alpha-D-ribose 1-methylphosphonate 5-triphosphate synthase subunit PhnH: phnH (HB779_17575); alpha-D-ribose 1-methylphosphonate 5-triphosphate synthase subunit PhnG: phnG (HB779_17580).
  alpha-D-Ribose 1-methylphosphonate 5-triphosphate => alpha-D-Ribose 1-methylphosphonate 5-phosphate. alpha-D-Ribose 1-methylphosphonate 5-triphosphate + H2O <=> alpha-D-Ribose 1-methylphosphonate 5-phosphate + Diphosphate (R10186, EC 3.6.1.63). Catalysed by alpha-D-ribose 1-methylphosphonate 5-triphosphate diphosphatase: HB779_17520.
  alpha-D-Ribose 1-methylphosphonate 5-phosphate => Methane + alpha-D-Ribose 1,2-cyclic phosphate 5-phosphate. alpha-D-Ribose 1-methylphosphonate 5-phosphate + S-Adenosyl-L-methionine + Reduced acceptor <=> alpha-D-Ribose 1,2-cyclic phosphate 5-phosphate + Methane + L-Methionine + 5'-Deoxyadenosine + Acceptor (R10204, EC 4.7.1.1). Catalysed by alpha-D-ribose 1-methylphosphonate 5-phosphate C-P lyase: HB779_17565.
  alpha-D-Ribose 1,2-cyclic phosphate 5-phosphate => D-Ribose 1,5-bisphosphate. alpha-D-Ribose 1,2-cyclic phosphate 5-phosphate + H2O <=> D-Ribose 1,5-bisphosphate (R10205, EC 3.1.4.55). Catalysed by phosphoribosyl 1,2-cyclic phosphate phosphodiesterase: HB779_14000.
  2-Aminoethylphosphonate => Phosphonoacetaldehyde. 2-Aminoethylphosphonate + Pyruvate <=> Phosphonoacetaldehyde + L-Alanine (R04152, EC 2.6.1.37). Catalysed by 2-aminoethylphosphonate-pyruvate transaminase: HB779_25175.

Name of this pathway: Phosphonate and phosphinate metabolism - Phyllobacterium sp. 628
KEGG pathway phyl00440
Class: Metabolism > Metabolism of other amino acids

Natural products containing carbon-phosphorous bonds, so-called C-P compounds, are derivatives of phosphonate and phosphinate with substitution of alkyl group for hydrogen of phosphorus-hydrogen bonds. C-P compounds have been found in many organisms, but only protists and bacteria, mostly Actinobacteria, have biosynthetic capacity. A common reaction in the biosynthetic pathway is C-P bond forming reaction from phosphoenolpyruvate (PEP) to phosphonopyruvate (PnPy) catalyzed by PEP phosphomutase. 2-Aminoethylphosphonate (AEP) is the most abundant C-P compound in the natural world. AEP derivatives include phosphonoprotein, phosphonoglycan, and phosphonolipid. Other known C-P compounds are bioactive substances used in medicine (antibiotics) and agriculture (herbicide) such as fosfomycin, FR-33289, rhizocticin, and bialaphos.
